Lipoprotein biosynthesis (N-acyl transfer) in Rosistilla oblonga

Class: Protein modification. Proteins placed by automatic annotation (unreviewed entries).

Member: apolipoprotein N-acyltransferase (EC 2.3.1.269). Genes: lnt (Mal33_07700, A0A518INY7)
  N-terminal S-1,2-diacyl-sn-glyceryl-L-cysteinyl-[lipoprotein] + a glycerophospholipid = N-acyl-S-1,2-diacyl-sn-glyceryl-L-cysteinyl-[lipoprotein] + a 2-acyl-sn-glycero-3-phospholipid + H(+) [RHEA:48228]
